MapMan bin: Cell cycle organisation > mitosis and meiosis > meiotic recombination > meiotic initiation > transcription factor (MMD1/DUET)
Species: Spirodela polyrhiza
Database: MapMan bin assignment (PLAZA 5.0)
Identifier: 13.3.5.1.3
Parent bin: Cell cycle organisation > mitosis and meiosis > meiotic recombination > meiotic initiation

Genes assigned to this bin (2):
- Spipo20G0014200
- Spipo9G0051500
